A KEGG organism pathway
Organism: Fretibacterium fastidiosum (Prokaryotes > Bacteria > Synergistota > Fretibacterium)
Projected from a reference pathway through KEGG orthologs, so not all of it need apply to this organism.
Only part of this genome's gene assignments is listed here.

Reactions
Phenylpyruvate <=> L-Phenylalanine. L-Phenylalanine + 2-Oxoglutarate <=> Phenylpyruvate + L-Glutamate (R00694, EC 2.6.1.9). Catalysed by histidinol-phosphate aminotransferase: SY1_20750.

This pathway is Phenylalanine metabolism - Fretibacterium fastidiosum.
KEGG pathway sbr00360
Class: Metabolism > Amino acid metabolism
